# Amino acid metabolism > degradation > arginine > urease accessory protein activities > urease accessory protein (ureF)

Organism: Physcomitrium patens
Source: MapMan bin assignment (PLAZA 5.0)

Genes assigned to this bin (1):
- LOC112274005 (urease accessory protein F)

Identifier: 4.2.1.3.2
Parent bin: Amino acid metabolism > degradation > arginine > urease accessory protein activities
